MapMan bin: Solute transport > carrier-mediated transport > CDF superfamily > CaCA family
Species: Acer truncatum
Database: MapMan bin assignment (PLAZA 5.0)
Identifier: 24.2.9.1
Parent bin: Solute transport > carrier-mediated transport > CDF superfamily
Child terms with annotated genes: Solute transport > carrier-mediated transport > CDF superfamily > CaCA family > cation antiporter (CAX) (5); Solute transport > carrier-mediated transport > CDF superfamily > CaCA family > cation:calcium cation exchanger (CCX) (11); Solute transport > carrier-mediated transport > CDF superfamily > CaCA family > magnesium cation:proton antiporter (MHX) (1); Solute transport > carrier-mediated transport > CDF superfamily > CaCA family > cation exchanger (NCL/EF-CAX) (8)

Solute transport > carrier-mediated transport > CDF superfamily > CaCA family > cation antiporter (CAX) (5):
- Atru.chr1.2771
- Atru.chr2.3779
- Atru.chr3.4222
- Atru.chr6.3449
- Atru.chr8.2240

Solute transport > carrier-mediated transport > CDF superfamily > CaCA family > cation:calcium cation exchanger (CCX) (11):
- Atru.chr1.2748
- Atru.chr1.4008
- Atru.chr1.4009
- Atru.chr1.4010
- Atru.chr1.4013
- Atru.chr1.4026
- Atru.chr1.4032
- Atru.chr2.1519
- Atru.chr2.1520
- Atru.chr2.461
- Atru.chr7.1720

Solute transport > carrier-mediated transport > CDF superfamily > CaCA family > magnesium cation:proton antiporter (MHX) (1):
Atru.chr5.1142

Solute transport > carrier-mediated transport > CDF superfamily > CaCA family > cation exchanger (NCL/EF-CAX) (8):
Atru.chr10.1736 Atru.chr2.2261 Atru.chr2.2264 Atru.chr2.2265 Atru.chr2.2271 Atru.chr2.2295 Atru.chr2.2309 Atru.chr2.770
